A KEGG organism pathway
Organism: Bifidobacterium scardovii (Prokaryotes > Bacteria > Actinomycetota > Bifidobacterium)
Projected from a reference pathway through KEGG orthologs, so not all of it need apply to this organism.

Reactions
L-Tyrosine => L-Tyrosyl-tRNA(Tyr). ATP + L-Tyrosine + tRNA(Tyr) <=> AMP + Diphosphate + L-Tyrosyl-tRNA(Tyr) (R02918, EC 6.1.1.1). Catalysed by tyrosyl-tRNA synthetase: BBSC_1098.
L-Alanine => L-Alanyl-tRNA. ATP + L-Alanine + tRNA(Ala) <=> AMP + Diphosphate + L-Alanyl-tRNA (R03038, EC 6.1.1.7). Catalysed by alanyl-tRNA synthetase: BBSC_1191.
L-Arginine => L-Arginyl-tRNA(Arg). ATP + L-Arginine + tRNA(Arg) <=> AMP + Diphosphate + L-Arginyl-tRNA(Arg) (R03646, EC 6.1.1.19). Catalysed by arginyl-tRNA synthetase: BBSC_0340.
L-Asparaginyl-tRNA(Asn) => L-Aspartyl-tRNA(Asn). L-Asparaginyl-tRNA(Asn) + L-Glutamate + Orthophosphate + ADP <=> L-Aspartyl-tRNA(Asn) + L-Glutamine + ATP + H2O (R04212, EC 6.3.5.6). Catalysed by aspartyl-tRNA(Asn)/glutamyl-tRNA(Gln) amidotransferase subunit A: BBSC_0289; aspartyl-tRNA(Asn)/glutamyl-tRNA(Gln) amidotransferase subunit B: BBSC_0290; aspartyl-tRNA(Asn)/glutamyl-tRNA(Gln) amidotransferase subunit C: BBSC_0288.
L-Cysteine => L-Cysteinyl-tRNA(Cys). ATP + L-Cysteine + tRNA(Cys) <=> AMP + Diphosphate + L-Cysteinyl-tRNA(Cys) (R03650, EC 6.1.1.16). Catalysed by cysteinyl-tRNA synthetase: BBSC_2171.
Glutaminyl-tRNA => L-Glutamyl-tRNA(Gln). Glutaminyl-tRNA + L-Glutamate + Orthophosphate + ADP <=> L-Glutamyl-tRNA(Gln) + L-Glutamine + ATP + H2O (R03905, EC 6.3.5.7). Catalysed by aspartyl-tRNA(Asn)/glutamyl-tRNA(Gln) amidotransferase subunit A: BBSC_0289; aspartyl-tRNA(Asn)/glutamyl-tRNA(Gln) amidotransferase subunit B: BBSC_0290; aspartyl-tRNA(Asn)/glutamyl-tRNA(Gln) amidotransferase subunit C: BBSC_0288.
Glycine => Glycyl-tRNA(Gly). ATP + Glycine + tRNA(Gly) <=> AMP + Diphosphate + Glycyl-tRNA(Gly) (R03654, EC 6.1.1.14). Catalysed by glycyl-tRNA synthetase: BBSC_1889.
L-Histidine => L-Histidyl-tRNA(His). ATP + L-Histidine + tRNA(His) <=> AMP + Diphosphate + L-Histidyl-tRNA(His) (R03655, EC 6.1.1.21). Catalysed by histidyl-tRNA synthetase: BBSC_1019.
L-Isoleucine => L-Isoleucyl-tRNA(Ile). ATP + L-Isoleucine + tRNA(Ile) <=> AMP + Diphosphate + L-Isoleucyl-tRNA(Ile) (R03656, EC 6.1.1.5). Catalysed by isoleucyl-tRNA synthetase: BBSC_1938.
L-Leucine => L-Leucyl-tRNA. ATP + L-Leucine + tRNA(Leu) <=> AMP + Diphosphate + L-Leucyl-tRNA (R03657, EC 6.1.1.4). Catalysed by leucyl-tRNA synthetase: BBSC_1553.
L-Lysine => L-Lysyl-tRNA. ATP + L-Lysine + tRNA(Lys) <=> AMP + Diphosphate + L-Lysyl-tRNA (R03658, EC 6.1.1.6). Catalysed by lysyl-tRNA synthetase, class II: BBSC_0587.
L-Methionine => L-Methionyl-tRNA. ATP + L-Methionine + tRNA(Met) <=> AMP + Diphosphate + L-Methionyl-tRNA (R03659, EC 6.1.1.10). Catalysed by methionyl-tRNA synthetase: BBSC_2436.
L-Methionyl-tRNA + 10-Formyltetrahydrofolate <=> Tetrahydrofolate + N-Formylmethionyl-tRNA (R03940, EC 2.1.2.9). Catalysed by methionyl-tRNA formyltransferase: BBSC_0968.
L-Phenylalanine => L-Phenylalanyl-tRNA(Phe). ATP + L-Phenylalanine + tRNA(Phe) <=> AMP + Diphosphate + L-Phenylalanyl-tRNA(Phe) (R03660, EC 6.1.1.20). Catalysed by phenylalanyl-tRNA synthetase alpha chain: BBSC_1083; phenylalanyl-tRNA synthetase beta chain: BBSC_1084.
L-Proline => L-Prolyl-tRNA(Pro). ATP + L-Proline + tRNA(Pro) <=> AMP + Diphosphate + L-Prolyl-tRNA(Pro) (R03661, EC 6.1.1.15). Catalysed by prolyl-tRNA synthetase: BBSC_0663.
L-Serine => L-Seryl-tRNA(Ser). ATP + L-Serine + tRNA(Ser) <=> AMP + Diphosphate + L-Seryl-tRNA(Ser) (R03662, EC 6.1.1.11). Catalysed by seryl-tRNA synthetase: BBSC_0577.
L-Threonine => L-Threonyl-tRNA(Thr). ATP + L-Threonine + tRNA(Thr) <=> AMP + Diphosphate + L-Threonyl-tRNA(Thr) (R03663, EC 6.1.1.3). Catalysed by threonyl-tRNA synthetase: BBSC_1455.
L-Tryptophan => L-Tryptophanyl-tRNA(Trp). ATP + L-Tryptophan + tRNA(Trp) <=> AMP + Diphosphate + L-Tryptophanyl-tRNA(Trp) (R03664, EC 6.1.1.2). Catalysed by tryptophanyl-tRNA synthetase: BBSC_0055.
L-Valine => L-Valyl-tRNA(Val). ATP + L-Valine + tRNA(Val) <=> AMP + Diphosphate + L-Valyl-tRNA(Val) (R03665, EC 6.1.1.9). Catalysed by valyl-tRNA synthetase: BBSC_0299.
L-Aspartate => L-Aspartyl-tRNA(Asp). tRNA(Asp) + L-Aspartate + ATP <=> L-Aspartyl-tRNA(Asp) + Diphosphate + AMP (R05577, EC 6.1.1.12). Catalysed by aspartyl-tRNA synthetase: BBSC_1020.
L-Glutamate => L-Glutamyl-tRNA(Glu). tRNA(Glu) + L-Glutamate + ATP <=> L-Glutamyl-tRNA(Glu) + Diphosphate + AMP (R05578, EC 6.1.1.17). Catalysed by glutamyl-tRNA synthetase: BBSC_2236.
L-Serine => L-Seryl-tRNA(Sec). ATP + L-Serine + tRNA(Sec) <=> AMP + Diphosphate + L-Seryl-tRNA(Sec) (R08218, EC 6.1.1.11). Catalysed by seryl-tRNA synthetase: BBSC_0577.

Other genes on the map
BBSC_tRNA01: tRNA-Ala [K14218]
BBSC_tRNA28: tRNA-Ala [K14218]
BBSC_tRNA55: tRNA-Ala [K14218]
BBSC_tRNA35: tRNA-Ala [K14218]
BBSC_tRNA25: tRNA-Arg [K14219]
BBSC_tRNA43: tRNA-Arg [K14219]
BBSC_tRNA44: tRNA-Arg [K14219]
BBSC_tRNA09: tRNA-Arg [K14219]
BBSC_tRNA46: tRNA-Arg [K14219]
BBSC_tRNA40: tRNA-Asn [K14220]
BBSC_tRNA42: tRNA-Asn [K14220]
BBSC_tRNA41: tRNA-Asn [K14220]
BBSC_tRNA21: tRNA-Asp [K14221]
BBSC_tRNA23: tRNA-Asp [K14221]
BBSC_tRNA38: tRNA-Cys [K14222]
BBSC_tRNA27: tRNA-Gln [K14223]
BBSC_tRNA52: tRNA-Gln [K14223]
BBSC_tRNA20: tRNA-Glu [K14224]
BBSC_tRNA53: tRNA-Glu [K14224]
BBSC_tRNA54: tRNA-Glu [K14224]
BBSC_tRNA04: tRNA-Gly [K14225]
BBSC_tRNA11: tRNA-Gly [K14225]
BBSC_tRNA34: tRNA-Gly [K14225]
BBSC_tRNA39: tRNA-Gly [K14225]
BBSC_tRNA51: tRNA-Gly [K14225]
BBSC_tRNA12: tRNA-Gly [K14225]
BBSC_tRNA26: tRNA-His [K14226]
BBSC_tRNA02: tRNA-Ile [K14227]
BBSC_tRNA03: tRNA-Leu [K14228]
BBSC_tRNA29: tRNA-Leu [K14228]
BBSC_tRNA32: tRNA-Leu [K14228]
BBSC_tRNA33: tRNA-Leu [K14228]
BBSC_tRNA48: tRNA-Leu [K14228]
BBSC_tRNA05: tRNA-Lys [K14229]
BBSC_tRNA07: tRNA-Lys [K14229]
BBSC_tRNA08: tRNA-Met [K14230]
BBSC_tRNA24: tRNA-Met [K14230]
BBSC_tRNA15: tRNA-Met [K14230]
BBSC_tRNA22: tRNA-Phe [K14231]
BBSC_tRNA19: tRNA-Pro [K14232]
BBSC_tRNA30: tRNA-Pro [K14232]
BBSC_tRNA31: tRNA-Pro [K14232]
BBSC_tRNA16: tRNA-Ser [K14233]
BBSC_tRNA17: tRNA-Ser [K14233]
BBSC_tRNA18: tRNA-Ser [K14233]
BBSC_tRNA06: tRNA-Ser [K14233]
BBSC_tRNA14: tRNA-Thr [K14234]
BBSC_tRNA47: tRNA-Thr [K14234]
BBSC_tRNA56: tRNA-Thr [K14234]
BBSC_tRNA10: tRNA-Trp [K14235]
BBSC_tRNA13: tRNA-Tyr [K14236]
BBSC_tRNA37: tRNA-Val [K14237]
BBSC_tRNA50: tRNA-Val [K14237]
BBSC_tRNA36: tRNA-Val [K14237]
BBSC_tRNA49: tRNA-Val [K14237]
BBSC_tRNA45: tRNA-Val [K14237]

The pathway described above: Aminoacyl-tRNA biosynthesis - Bifidobacterium scardovii
KEGG pathway bsca00970
Class: Genetic Information Processing > Translation
